Pathway: Methane metabolism - Halobacillus mangrovi
KEGG pathway hmn00680
Organism: Halobacillus mangrovi (Prokaryotes > Bacteria > Bacilli > Halobacillus)
Genes are placed on KEGG's reference pathway by orthology. The organism may not use every step.
Class: Metabolism > Energy metabolism

[Formaldehyde assimilation, ribulose monophosphate pathway (module M00345, complete in this genome)]
Step 1: D-Ribulose 5-phosphate + Formaldehyde <=> D-arabino-Hex-3-ulose 6-phosphate (R05338, EC 4.1.2.43). Catalysed by 3-hexulose-6-phosphate synthase: HM131_14425.
Step 2: D-arabino-Hex-3-ulose 6-phosphate <=> D-Fructose 6-phosphate (R05339, EC 5.3.1.27). Catalysed by 6-phospho-3-hexuloisomerase: HM131_01670, HM131_14420.
Step 3: D-Fructose 6-phosphate => D-Fructose 1,6-bisphosphate. ATP + D-Fructose 6-phosphate <=> ADP + D-Fructose 1,6-bisphosphate (R00756, EC 2.7.1.11). Catalysed by 6-phosphofructokinase 1: HM131_08175, HM131_18740.
Step 4: D-Fructose 1,6-bisphosphate <=> D-Glyceraldehyde 3-phosphate. D-Fructose 1,6-bisphosphate <=> Glycerone phosphate + D-Glyceraldehyde 3-phosphate (R01068, EC 4.1.2.13). Catalysed by fructose-bisphosphate aldolase, class I: HM131_17735; fructose-bisphosphate aldolase, class II: HM131_04020; fructose-bisphosphate aldolase, class I: HM131_17975.

[Further reactions]
- Glycine => L-Serine. 5,10-Methylenetetrahydrofolate + Glycine + H2O <=> Tetrahydrofolate + L-Serine (R00945, EC 2.1.2.1). Catalysed by glycine hydroxymethyltransferase: HM131_04125.
- 2-Phospho-D-glycerate <=> Phosphoenolpyruvate. 2-Phospho-D-glycerate <=> Phosphoenolpyruvate + H2O (R00658, EC 4.2.1.11). Catalysed by enolase 1/2/3: HM131_06930.
- Phosphoenolpyruvate => Oxaloacetate. Orthophosphate + Oxaloacetate <=> H2O + Phosphoenolpyruvate + CO2 (R00345, EC 4.1.1.31). Catalysed by phosphoenolpyruvate carboxylase: HM131_17130.
- Oxaloacetate => (S)-Malate. (S)-Malate + NAD+ <=> Oxaloacetate + NADH + H+ (R00342, EC 1.1.1.37). Catalysed by malate dehydrogenase: HM131_05500, HM131_08205.
- Acetate <=> Acetyl phosphate. ATP + Acetate <=> ADP + Acetyl phosphate (R00315, EC 2.7.2.1). Catalysed by acetate kinase: HM131_08055.
- Acetyl phosphate <=> Acetyl-CoA. Acetyl-CoA + Orthophosphate <=> CoA + Acetyl phosphate (R00230, EC 2.3.1.8). Catalysed by phosphate acetyltransferase: HM131_03880.
- Acetate <=> Acetyl-CoA. ATP + Acetate + CoA <=> AMP + Diphosphate + Acetyl-CoA (R00235, EC 6.2.1.1). Catalysed by acetyl-CoA synthetase: HM131_01015, HM131_11145, HM131_16615.
- (2R)-O-Phospho-3-sulfolactate => (2R)-3-Sulfolactate. (2R)-O-Phospho-3-sulfolactate + H2O <=> (2R)-3-Sulfolactate + Orthophosphate (R05789, EC 3.1.3.71). Catalysed by 2-phosphosulfolactate phosphatase: HM131_16935.
- (2R)-3-Sulfolactate => 3-Sulfopyruvate. (2R)-3-Sulfolactate + NAD+ <=> 3-Sulfopyruvate + NADH + H+ (R07136, EC 1.1.1.37). Catalysed by malate dehydrogenase: HM131_05500, HM131_08205.
- D-Fructose 1,6-bisphosphate => D-Fructose 6-phosphate. D-Fructose 1,6-bisphosphate + H2O <=> D-Fructose 6-phosphate + Orthophosphate (R00762, EC 3.1.3.11). Catalysed by fructose-1,6-bisphosphatase II: HM131_04035; fructose-1,6-bisphosphatase III: HM131_13995.
- 3-Phospho-D-glycerate => 3-Phosphonooxypyruvate. 3-Phospho-D-glycerate + NAD+ <=> 3-Phosphonooxypyruvate + NADH + H+ (R01513, EC 1.1.1.95). Catalysed by D-3-phosphoglycerate dehydrogenase / 2-oxoglutarate reductase: HM131_01340.
- L-Serine => 5,10-Methylenetetrahydromethanopterin. L-Serine + 5,6,7,8-Tetrahydromethanopterin <=> 5,10-Methylenetetrahydromethanopterin + Glycine + H2O (R09099, EC 2.1.2.1). Catalysed by glycine hydroxymethyltransferase: HM131_04125.
- 2-Phospho-D-glycerate <=> 3-Phospho-D-glycerate (R01518, EC 5.4.2.11, 5.4.2.12). Catalysed by 2,3-bisphosphoglycerate-dependent phosphoglycerate mutase: HM131_10945; 2,3-bisphosphoglycerate-independent phosphoglycerate mutase: HM131_06925; 2,3-bisphosphoglycerate-dependent phosphoglycerate mutase: HM131_07155.
- Formate => CO2. Formate + NAD+ <=> H+ + CO2 + NADH (R00519, EC 1.17.1.9). Catalysed by formate dehydrogenase major subunit: HM131_13015.
- Formaldehyde => Formate. Formaldehyde + NAD+ + H2O <=> Formate + NADH + H+ (R00604, EC 1.2.1.46). Catalysed by glutathione-independent formaldehyde dehydrogenase: HM131_12735.
- S-(Hydroxymethyl)glutathione => S-Formylglutathione. S-(Hydroxymethyl)glutathione + NAD+ <=> S-Formylglutathione + NADH + H+ (R06983, EC 1.1.1.284). Catalysed by S-(hydroxymethyl)glutathione dehydrogenase / alcohol dehydrogenase: HM131_17430.

[Modules complete in this genome]
- Formaldehyde assimilation, ribulose monophosphate pathway (M00345)
